Organism: Corvus moneduloides. Proteins placed by automatic annotation (unreviewed entries).

Sub-pathway: (S)-lactate from pyruvate
Step 1 of 1: L-lactate dehydrogenase (EC 1.1.1.27). Genes: LDHB (A0A851WPW1), LOC116445042 (A0A8C3DT04)
  (S)-lactate + NAD(+) = pyruvate + NADH + H(+) [RHEA:23444]

Pathway: pyruvate fermentation to lactate (fermentation) in Corvus moneduloides.
